Taurine and hypotaurine metabolism in Sordaria macrospora (strain ATCC MYA-333 / DSM 997 / K(L3346) / K-hell)
Subsystem of Path2Models BMID000000141434, a genome-scale metabolic model of Sordaria macrospora (strain ATCC MYA-333 / DSM 997 / K(L3346) / K-hell). It holds 7 reactions and 11 genes.
The model assigns no subsystems; reactions are grouped by the KEGG pathway of their KEGG reaction, so a group may be only a fragment of its pathway. Arrows are two-way because the pipeline did not curate directions.

reaction | equation | compartment | EC | gene rule | PMID
L-glutamate:NAD+ oxidoreductase (deaminating) | H2O + NAD(+) + L-glutamate <-> H(+) + NADH(2-) + NH4(+) + 2-oxoglutarate | intracellular | 1.4.1.2, 1.4.1.3, 1.4.1.4 | SMAC_01896 or SMAC_07546 or SMAC_02431 | -
L-Alanine:NAD+ oxidoreductase (deaminating) | H2O + L-alanine zwitterion + NAD(+) <-> H(+) + NADH(2-) + NH4(+) + pyruvate | intracellular | 1.4.1.1 | SMAC_02504 or SMAC_06144 | -
L-Cysteine:oxygen oxidoreductase | H(+) + 3-sulfino-L-alanine <-> dioxygen + L-cysteine zwitterion | intracellular | 1.13.11.20 | SMAC_04752 | -
3-Sulfo-L-alanine carboxy-lyase (taurine-forming) | H(+) + L-cysteate(1-) <-> CO(2) + taurine | intracellular | 4.1.1.-, 4.1.1.15, 4.1.1.29 | SMAC_01357 or SMAC_06408 | -
3-Sulfino-L-alanine carboxy-lyase | H(+) + 3-sulfino-L-alanine <-> CO(2) + hypotaurine zwitterion | intracellular | 4.1.1.15, 4.1.1.29 | SMAC_01357 or SMAC_06408 | -
(5-L-glutamyl)-peptide:taurine 5-glutamyltransferase | taurine + (5-L-Glutamyl)-peptide <-> a peptide + 5-Glutamyl-taurine | intracellular | 2.3.2.2 | SMAC_02443 or SMAC_04456 | -
ATP:acetate phosphotransferase | acetyl phosphate(2-) + ADP <-> acetate + ATP | intracellular | 2.7.2.1, 2.7.2.15 | SMAC_04303 | -

Genes: SMAC_01896, SMAC_07546, SMAC_02431, SMAC_04752, SMAC_01357, SMAC_06408, SMAC_02443, SMAC_04456, SMAC_04303, SMAC_02504, SMAC_06144